Organism: Cenchrus purpureus
Source: MapMan bin assignment (PLAZA 5.0)

Genes assigned to this bin (2):
- GWHGAORA031887
- GWHGAORA064259

MapMan bin: Photosynthesis > photorespiration > glycine decarboxylase complex > glycine dehydrogenase component P-protein
Identifier: 1.3.4.1
Parent bin: Photosynthesis > photorespiration > glycine decarboxylase complex
